# Protein modification > phosphorylation > protein serine/threonine phosphatase superfamily > PPP Fe-Zn-dependent phosphatase families > PP1-class phosphatase complex > regulatory component PP1R

Organism: Solanum lycopersicum
Source: MapMan bin assignment (MapMan store resource 539)

Genes assigned to this bin (1):
- LOC101265025 (protein phosphatase 1 regulatory inhibitor subunit PPP1R7 homolog)

Identifier: 18.4.25.1.1.2
Parent bin: Protein modification > phosphorylation > protein serine/threonine phosphatase superfamily > PPP Fe-Zn-dependent phosphatase families > PP1-class phosphatase complex
